Lipid A biosynthesis in Kluyvera intermedia NCTC12125

Genome GCF_900635475.1 (Gammaproteobacteria); 9 of 9 orthologous groups present.

- LpxA, Acyl-[acyl carrier protein]--UDP-N-acetylglucosamine O-acyltransferase (COG1043; EC 2.3.1.129): EL028_RS12695 (WP_062772196.1, 262 aa)
- LpxC, UDP-3-O-acyl-N-acetylglucosamine deacetylase (COG0774; EC 3.5.1.108): EL028_RS13135 (WP_062771955.1, 305 aa)
- LpxD, UDP-3-O-[3-hydroxymyristoyl] glucosamine N-acyltransferase (COG1044; EC 2.3.1.191): EL028_RS12705 (WP_062772190.1, 341 aa)
- LpxB, Lipid A disaccharide synthetase (COG0763; EC 2.4.1.182): EL028_RS12690 (WP_062772199.1, 382 aa)
- LpxK, Tetraacyldisaccharide-1-P 4'-kinase (Lipid A 4'-kinase) (COG1663; EC 2.7.1.130): EL028_RS09075 (WP_062777554.1, 326 aa)
- KdsA, 3-deoxy-D-manno-octulosonic acid (KDO) 8-phosphate synthase (COG2877; EC 2.5.1.55): EL028_RS04815 (WP_062778744.1, 284 aa)
- KdsB, CMP-2-keto-3-deoxyoctulosonic acid synthetase (COG1212; EC 2.7.7.38): EL028_RS09060 (WP_062777548.1, 248 aa)
- KdtA, 3-deoxy-D-manno-octulosonic-acid transferase (COG1519; EC 2.4.99.12;EC 2.4.99.13): EL028_RS17745 (WP_062775866.1, 425 aa)
- LpxP, Palmitoleoyl-ACP: Kdo2-lipid-IV acyltransferase (COG1560; EC 2.3.1.242): EL028_RS04240 (WP_062776147.1, 325 aa), EL028_RS04325 (WP_062776168.1, 311 aa)
